Pathway: Thyroid hormone synthesis - Tupaia chinensis (Chinese tree shrew)
KEGG pathway tup04918
Organism: Tupaia chinensis (Chinese tree shrew) (Eukaryotes > Animals > Mammals > Scandentia)
Derived from the reference map by orthology, which does not show that the pathway is active here.
Class: Organismal Systems > Endocrine system

Thyroid hormones triiodothyronine (T3) and thyroxine (T4) are essential for normal development, growth and metabolic homeostasis in all vertebrates, and synthesized in the thyroid gland. The functional unit of the thyroid gland is the follicle, delimited by a monolayer of thyrocytes. Polarized thyrocytes surround the follicular lumen; with their basal and apical surfaces facing the bloodstream and the lumen, respectively. To synthesize thyroid hormones, thyrocytes take up iodide at their basal side and concentrate it into the lumen. They also secrete in this lumen the specialized protein thyroglobulin (TG) which serves as a store for the hormones. In the follicular lumen oxidation of iodine, iodination of tyrosines (MIT, 3-monoiodotyrosine; DIT, 3,5-diiodotyrosine) and coupling of iodotyrosines takes place on tyrosine residues in TG, resulting in T3 and T4 synthesis. Iodinated TG is resorbed through the apical membrane and degraded to form T3/T4 in lysosomes; the T3/T4 is then secreted through the basal membrane.

[Interactions and regulation (reference wiring, genes placed by orthology)]
* TSHB/CGA activates TSHR.
* TSHR activates GNAS/102501321 [GNAS] and GNAQ.
* GNAQ activates PLCB3 group (PLCB3, PLCB4, PLCB1, PLCB2).
* PLCB3 group activates Diacylglycerol and D-myo-Inositol 1,4,5-trisphosphate.
* D-myo-Inositol 1,4,5-trisphosphate activates ITPR1/ITPR2/ITPR3.
* Diacylglycerol activates PRKCA/PRKCB/PRKCG.
* PRKCA/PRKCB/PRKCG activates PAX8 and CREB1 group (CREB1, ATF2, ATF4, CREB3, CREB3L2, CREB3L3, CREB3L1, CREB3L4, CREB5, ATF6B, 102468245 [CREB3]).
* CREB1 group induces expression of TG.
* PAX8 induces expression of TG.
* GNAS/102501321 [GNAS] activates ADCY1 group (ADCY1, ADCY2, ADCY3, ADCY4, ADCY5, ADCY6, ADCY7, ADCY8, ADCY9).
* ADCY1 group activates 3',5'-Cyclic AMP.
* 3',5'-Cyclic AMP activates PRKACA/PRKACB.
* PRKACA/PRKACB activates PAX8 and CREB1 group.
* ASGR1/ASGR2 binds TG.
* DUOXA2 activates DUOX2/DUOX1.
* 3-Iodo-L-tyrosine binds TG.
* 3,5-Diiodo-L-tyrosine binds TG.
* Triiodothyronine binds TG.
* Thyroxine binds TG.
* LRP2 binds TG.

[Genes]
* GSR (102471842): glutathione-disulfide reductase [K00383; EC 1.8.1.7]
* TPO (102498362): thyroid peroxidase [K00431; EC 1.11.1.8]
* GPX3 (102468455): glutathione peroxidase 3 [K00432; EC 1.11.1.9]
* GPX6 (102473362): glutathione peroxidase 6 [K00432; EC 1.11.1.9]
* GPX2 (102478939): glutathione peroxidase 2 [K00432; EC 1.11.1.9]
* GPX1 (102487453): glutathione peroxidase 1 [K00432; EC 1.11.1.9]
* GPX7 (102491022): glutathione peroxidase 7 [K00432; EC 1.11.1.9]
* 102495268: probable glutathione peroxidase 8 [K00432; EC 1.11.1.9]
* GPX5 (102495951): glutathione peroxidase 5 [K00432; EC 1.11.1.9]
* GPX8 (102502070): glutathione peroxidase 8 (putative) [K00432; EC 1.11.1.9]
* FXYD2 (102481218): FXYD domain containing ion transport regulator 2 [K01538]
* ATP1A3 (102475448): ATPase Na+/K+ transporting subunit alpha 3 [K01539; EC 7.2.2.13]
* ATP1A2 (102483255): sodium/potassium-transporting ATPase subunit alpha-2 [K01539; EC 7.2.2.13]
* ATP1A1 (102483994): ATPase Na+/K+ transporting subunit alpha 1 [K01539; EC 7.2.2.13]
* ATP1B2 (102467892): ATPase Na+/K+ transporting subunit beta 2 [K01540]
* ATP1B4 (102474656): ATPase Na+/K+ transporting family member beta 4 [K01540]
* ATP1B1 (102481090): ATPase Na+/K+ transporting subunit beta 1 [K01540]
* ATP1B3 (102486693): ATPase Na+/K+ transporting subunit beta 3 [K01540]
* 102493344: sodium/potassium-transporting ATPase subunit beta [K01540]
* PRKCA (102495954): protein kinase C alpha [K02677; EC 2.7.11.13]
* TSHR (102481319): thyrotropin receptor [K04249]
* PRKACA (102478525): protein kinase cAMP-activated catalytic subunit alpha [K04345; EC 2.7.11.11]
* PRKACB (102502506): protein kinase cAMP-activated catalytic subunit beta [K04345; EC 2.7.11.11]
* ATF4 (102478154): activating transcription factor 4 [K04374]
* ATF2 (102473406): activating transcription factor 2 [K04450]
* GNAS (102489563): guanine nucleotide-binding protein G(s) subunit alpha isoforms XLas [K04632]
* 102501321: guanine nucleotide-binding protein G(s) subunit alpha [K04632]
* GNAQ (102468263): G protein subunit alpha q [K04634]
* ITPR1 (102473622): inositol 1,4,5-trisphosphate receptor type 1 [K04958]
* ITPR2 (102482868): inositol 1,4,5-trisphosphate receptor type 2 [K04959]
* ITPR3 (102475587): inositol 1,4,5-trisphosphate receptor type 3 [K04960]
* TSHB (102501103): thyrotropin subunit beta [K05251]
* PLCB3 (102472532): phospholipase C beta 3 [K05858; EC 3.1.4.11]
* PLCB4 (102476196): phospholipase C beta 4 [K05858; EC 3.1.4.11]
* PLCB1 (102477438): phospholipase C beta 1 [K05858; EC 3.1.4.11]
* PLCB2 (102492903): phospholipase C beta 2 [K05858; EC 3.1.4.11]
* CREB1 (102500092): cAMP responsive element binding protein 1 [K05870]
* LRP2 (102493262): LDL receptor related protein 2 [K06233]
* ADCY1 (102468873): adenylate cyclase 1 [K08041; EC 4.6.1.1]
* ADCY2 (102492353): adenylate cyclase 2 [K08042; EC 4.6.1.1]
* ADCY3 (102477532): adenylate cyclase 3 [K08043; EC 4.6.1.1]
* ADCY4 (102490273): adenylate cyclase 4 [K08044; EC 4.6.1.1]
* ADCY5 (102490639): adenylate cyclase 5 [K08045; EC 4.6.1.1]
* ADCY6 (102468478): adenylate cyclase 6 [K08046; EC 4.6.1.1]
* ADCY7 (102496578): adenylate cyclase 7 [K08047; EC 4.6.1.1]
* ADCY8 (102472317): adenylate cyclase 8 [K08048; EC 4.6.1.1]
* ADCY9 (102477344): adenylate cyclase 9 [K08049; EC 4.6.1.1]
* CANX (102499295): calnexin [K08054]
* CGA (102467691): glycoprotein hormones, alpha polypeptide [K08522]
* CREB5 (102487006): cAMP responsive element binding protein 5 [K09047]
* 102468245: cyclic AMP-responsive element-binding protein 3-like [K09048]
* CREB3 (102469074): cAMP responsive element binding protein 3 [K09048]
* CREB3L2 (102471928): cAMP responsive element binding protein 3 like 2 [K09048]
* CREB3L3 (102484102): cAMP responsive element binding protein 3 like 3 [K09048]
* CREB3L1 (102491362): cAMP responsive element binding protein 3 like 1 [K09048]
* CREB3L4 (102494703): cAMP responsive element binding protein 3 like 4 [K09048]
* ATF6B (102484080): activating transcription factor 6 beta [K09049]
* PAX8 (102490939): paired box 8 [K09293]
* NKX2-1 (102483512): NK2 homeobox 1 [K09342]
* HSP90B1 (102495645): heat shock protein 90 beta family member 1 [K09487]
* HSPA5 (102498137): heat shock protein family A (Hsp70) member 5 [K09490; EC 5.6.1.10]
* PDIA4 (102470888): protein disulfide isomerase family A member 4 [K09582; EC 5.3.4.1]
* ASGR1 (102488950): asialoglycoprotein receptor 1 [K10063]
* ASGR2 (102487420): asialoglycoprotein receptor 2 [K10064]
* TG (102481854): thyroglobulin [K10809]
* DUOX2 (102471164): dual oxidase 2 [K13411; EC 1.6.3.1, 1.11.1.-]
* DUOX1 (102496442): dual oxidase 1 [K13411; EC 1.6.3.1, 1.11.1.-]
* SLC5A5 (102471528): solute carrier family 5 member 5 [K14385]
* SLC26A4 (102471211): solute carrier family 26 member 4 [K14702]
* ALB (102468243): serum albumin [K16141]
* IYD (102468639): iodotyrosine deiodinase [K17231; EC 1.21.1.1]
* DUOXA2 (102496873): dual oxidase maturation factor 2 [K17232]
* PRKCB (102469271): protein kinase C beta [K19662; EC 2.7.11.13]
* PRKCG (102497204): protein kinase C gamma [K19663; EC 2.7.11.13]
* TTR (102469998): transthyretin [K20731]
* SERPINA7 (102500344): serpin family A member 7 [K20734]
